Organism: Sediminibacillus dalangtanensis DP4-553-S, genome GCF_017792025.1 (Bacilli); 2 of 12 orthologous groups of one pathway present.

- MobA, Molybdopterin-guanine dinucleotide biosynthesis protein A (COG0746; EC 2.7.7.77): ERJ70_RS06220 (WP_209367955.1, 198 aa)
- ThiF, Molybdopterin biosynthesis adenylyltransferase (COG0476; EC 2.7.7.80): ERJ70_RS03285 (WP_209367139.1, 339 aa)
Not found in this genome: ModA (COG0725), ModB (COG4149), ModC (COG4148), MoaA (COG2896), MoaC (COG0315), MoaE (COG0314), MoaD (COG1977), MobB (COG1763), MoeA (COG0303), MoaB (COG0521)

Pathway or system: Molybdopterin biosynthesis.
